Pathway: Steroid degradation - Rossellomorea vietnamensis
KEGG pathway bvq00984
Organism: Rossellomorea vietnamensis (Prokaryotes > Bacteria > Bacilli > Rossellomorea)
The steps and any description are KEGG's general ones. This genome's genes are matched to them by orthology.
Class: Metabolism > Xenobiotics biodegradation and metabolism

Reactions
* 3-[(3aS,4S,5R,7aS)-5-Hydroxy-7a-methyl-1-oxooctahydro-1H-inden-4-yl]-3-oxopropanoyl-CoA => Acetyl-CoA + (3aS,4S,5R,7aS)-5-Hydroxy-7a-methyl-1-oxooctahydro-1H-indene-4-carboxyl-CoA. 3-[(3aS,4S,5R,7aS)-5-Hydroxy-7a-methyl-1-oxooctahydro-1H-inden-4-yl]-3-oxopropanoyl-CoA + CoA <=> (3aS,4S,5R,7aS)-5-Hydroxy-7a-methyl-1-oxooctahydro-1H-indene-4-carboxyl-CoA + Acetyl-CoA (R13479, EC 2.3.1.16). Catalysed by acetyl-CoA acyltransferase: FHE72_08430, FHE72_19850.
* 9-Carboxy-6-methyl-3,7-dioxononanoyl-CoA => Acetyl-CoA + 7-Carboxy-4-methyl-5-oxoheptanoyl-CoA. 9-Carboxy-6-methyl-3,7-dioxononanoyl-CoA + CoA <=> 7-Carboxy-4-methyl-5-oxoheptanoyl-CoA + Acetyl-CoA (R13483, EC 2.3.1.16). Catalysed by acetyl-CoA acyltransferase: FHE72_08430, FHE72_19850.
* 3,24-Dioxocholest-4-en-26-oyl-CoA => Propanoyl-CoA + 3-Oxochol-4-en-24-oyl-CoA. 3,24-Dioxocholest-4-en-26-oyl-CoA + CoA <=> 3-Oxochol-4-en-24-oyl-CoA + Propanoyl-CoA (R13467, EC 2.3.1.16). Catalysed by acetyl-CoA acyltransferase: FHE72_08430, FHE72_19850.
* 3,22-Dioxochol-4-en-24-oyl-CoA => Acetyl-CoA + 3-Oxopregnene-20-carboxyl-CoA. 3,22-Dioxochol-4-en-24-oyl-CoA + CoA <=> 3-Oxopregnene-20-carboxyl-CoA + Acetyl-CoA (R13471, EC 2.3.1.16). Catalysed by acetyl-CoA acyltransferase: FHE72_08430, FHE72_19850.
